Organism: Actinoplanes friuliensis DSM 7358. Proteins placed by automatic annotation (unreviewed entries).

Sub-pathway: (S)-malate from fumarate
Step 1 of 1: fumarate hydratase (EC 4.2.1.2). Genes: fumC1 (AFR_29285, U5W4J1), fumC2 (AFR_41115, U5WBV4)
  (S)-malate = fumarate + H2O [RHEA:12460]

Sub-pathway: isocitrate from oxaloacetate
Step 1 of 2: citrate synthase (unknown stereospecificity) (EC 2.3.3.16); citrate (Si)-synthase (EC 2.3.3.1). Genes: AFR_26960 (U5W368)
  oxaloacetate + acetyl-CoA + H2O = citrate + CoA + H(+) [RHEA:16845]
Step 2 of 2: aconitate hydratase (EC 4.2.1.3). Genes: AFR_10930 (U5VXL6)
  citrate = D-threo-isocitrate [RHEA:10336]

Sub-pathway: succinyl-CoA from 2-oxoglutarate (dehydrogenase route)
Step 1 of 1: dihydrolipoyllysine-residue succinyltransferase (EC 2.3.1.61); oxoglutarate dehydrogenase (succinyl-transferring) (EC 1.2.4.2). Genes: kgd (AFR_37970, U5W9F8)
  N(6)-[(R)-dihydrolipoyl]-L-lysyl-[protein] + succinyl-CoA = N(6)-[(R)-S(8)-succinyldihydrolipoyl]-L-lysyl-[protein] + CoA [RHEA:15213]
  N(6)-[(R)-lipoyl]-L-lysyl-[protein] + 2-oxoglutarate + H(+) = N(6)-[(R)-S(8)-succinyldihydrolipoyl]-L-lysyl-[protein] + CO2 [RHEA:12188]

Sub-pathway: succinate from succinyl-CoA (ligase route)
Step 1 of 1: succinate--CoA ligase (ADP-forming) (EC 6.2.1.5); succinate--CoA ligase (GDP-forming) (EC 6.2.1.4). Genes: sucD (AFR_05095, U5VQR5), sucC (AFR_05090, U5VR69)
  succinate + ATP + CoA = succinyl-CoA + ADP + phosphate [RHEA:17661]
  GTP + succinate + CoA = succinyl-CoA + GDP + phosphate [RHEA:22120]

Not placed at a step:
Other members. Genes: AFR_02200 (U5VPJ9), AFR_03870 (U5VQ71), AFR_16670 (U5VXW6), AFR_16665 (U5W144)

Pathway: tricarboxylic acid cycle (carbohydrate metabolism) in Actinoplanes friuliensis DSM 7358.
